One subsystem of EMBL GEMs Rheinheimera salexigens KH87, a genome-scale metabolic model of Rheinheimera salexigens KH87: 90 reactions and 46 genes.
The model file names no subsystems; reactions are grouped by the subsystem or pathway that their identifiers have in BiGG, VMH, KEGG or MetaCyc, so a group may be only a fragment of its pathway.

1. Adenylate kinase, EC 2.7.4.3
   AMP + ATP <=> 2 ADP  (cytosol)
   Genes: WP_070050091.1

2. Adentylate kinase (GTP), EC 2.7.4.4
   AMP + GTP <=> ADP + GDP  (cytosol)
   Genes: WP_070050091.1

3. Adenylate cyclase, EC 4.6.1.1
   ATP => CAMP + Diphosphate  (cytosol)

4. 3',5'-cyclic-nucleotide phosphodiesterase, EC 3.1.4.53
   CAMP + H2O => AMP + H+  (cytosol)
   Genes: WP_070048603.1

5. Ap4A synthetase, EC 2.7.7
   2 ATP + H+ => P1,P4-Bis(5'-adenosyl) tetraphosphate + Diphosphate  (cytosol)
   Genes: WP_070048666.1

6. Ap4A hydrolase, EC 3.6.1.41
   P1,P4-Bis(5'-adenosyl) tetraphosphate + H2O => 2 ADP + 2 H+  (cytosol)
   Genes: WP_070048194.1

7. ATP amine hydrolysis (spontaneous), EC 3.5.4.18
   ATP + H+ + H2O => ITP + Ammonium  (cytosol)
   Genes: none (spontaneous)

8. Adentylate kinase (ITP)
   AMP + ITP <=> ADP + IDP  (cytosol)
   Genes: WP_070050091.1

9. Nucleoside-triphosphatase (ITP), EC 3.6.1.5
   H2O + ITP => H+ + IDP + Phosphate  (cytosol)
   Genes: WP_070050325.1

10. Nucleoside triphosphate pyrophosphorylase (itp), EC 3.6.1.8
   H2O + ITP => H+ + IMP + Diphosphate  (cytosol)
   Genes: WP_070048902.1

11. 5'-nucleotidase (IMP), EC 3.1.3.5
   H2O + IMP => Inosine + Phosphate  (cytosol)
   Genes: WP_070050066.1

12. Insosine kinase, EC 2.7.1.73
   ATP + Inosine => ADP + H+ + IMP  (cytosol)
   Genes: WP_070048656.1

13. Purine-nucleoside phosphorylase (Inosine), EC 2.4.2.15
   Inosine + Phosphate <=> Hypoxanthine + Alpha-D-Ribose 1-phosphate  (cytosol)
   Genes: WP_070050164.1

14. Hypoxanthine phosphoribosyltransferase (Hypoxanthine), EC 2.4.2.8
   Hypoxanthine + 5-Phospho-alpha-D-ribose 1-diphosphate => IMP + Diphosphate  (cytosol)
   Genes: WP_070050163.1

15. Purine-nucleoside phosphorylase (Deoxyinosine), EC 2.4.2.4
   Deoxyinosine + Phosphate <=> 2-Deoxy-D-ribose 1-phosphate + Hypoxanthine  (cytosol)
   Genes: WP_070050164.1

16. Deoxyuridine phosphorylase, EC 2.4.2.4
   Deoxyuridine + Phosphate <=> 2-Deoxy-D-ribose 1-phosphate + Uracil  (cytosol)
   Genes: WP_070047814.1 or WP_070050164.1

17. Purine-nucleoside phosphorylase (Deoxyadenosine), EC 2.4.2.1
   Deoxyadenosine + Phosphate <=> 2-Deoxy-D-ribose 1-phosphate + Adenine  (cytosol)
   Genes: WP_070050164.1

18. Purine-nucleoside phosphorylase (Deoxyguanosine), EC 2.4.2.4
   Deoxyguanosine + Phosphate <=> 2-Deoxy-D-ribose 1-phosphate + Guanine  (cytosol)
   Genes: WP_070050164.1

19. Thymidine phosphorylase, EC 2.4.2.4
   Phosphate + Thymidine <=> 2-Deoxy-D-ribose 1-phosphate + Thymine  (cytosol)
   Genes: WP_070047814.1

20. Guanine phosphoribosyltransferase, EC 2.4.2.8
   Guanine + 5-Phospho-alpha-D-ribose 1-diphosphate => GMP + Diphosphate  (cytosol)
   Genes: WP_070050163.1

21. Guanylate kinase (GMP:ATP), EC 2.7.4.8
   ATP + GMP <=> ADP + GDP  (cytosol)
   Genes: WP_070048247.1

22. 5'-nucleotidase (GMP), EC 3.1.3.5
   GMP + H2O => Guanosine + Phosphate  (cytosol)
   Genes: WP_070049013.1 or WP_070050066.1

23. Guanosine kinase, EC 2.7.1.73
   ATP + Guanosine => ADP + GMP + H+  (cytosol)
   Genes: WP_070048656.1

24. Purine-nucleoside phosphorylase (Guanosine), EC 2.4.2.15
   Guanosine + Phosphate <=> Guanine + Alpha-D-Ribose 1-phosphate  (cytosol)
   Genes: WP_070050164.1

25. Purine-nucleoside phosphorylase (Adenosine), EC 2.4.2.1
   Adenosine + Phosphate <=> Adenine + Alpha-D-Ribose 1-phosphate  (cytosol)
   Genes: WP_070050164.1

26. Adenine phosphoribosyltransferase, EC 2.4.2.8
   Adenine + 5-Phospho-alpha-D-ribose 1-diphosphate => AMP + Diphosphate  (cytosol)
   Genes: WP_070050096.1

27. Purine-nucleoside phosphorylase (Xanthosine), EC 2.4.2.1
   Phosphate + Xanthosine <=> Alpha-D-Ribose 1-phosphate + Xanthine  (cytosol)
   Genes: WP_070050164.1

28. Xanthine phosphoribosyltransferase, EC 2.4.2.8
   5-Phospho-alpha-D-ribose 1-diphosphate + Xanthine => Diphosphate + Xanthosine 5'-phosphate  (cytosol)
   Genes: WP_070050163.1

29. 5'-nucleotidase (XMP), EC 3.1.3.5
   H2O + Xanthosine 5'-phosphate => Phosphate + Xanthosine  (cytosol)
   Genes: WP_070049013.1 or WP_070050066.1

30. Uracil phosphoribosyltransferase, EC 2.4.2.9
   5-Phospho-alpha-D-ribose 1-diphosphate + Uracil => Diphosphate + UMP  (cytosol)
   Genes: WP_070049569.1

31. 5'-nucleotidase (UMP), EC 3.1.3.5
   H2O + UMP => Phosphate + Uridine  (cytosol)
   Genes: WP_070047847.1 or WP_070049013.1 or WP_070050066.1

32. Uridine kinase (GTP:Uridine), EC 2.7.1.48
   GTP + Uridine => GDP + H+ + UMP  (cytosol)
   Genes: WP_070048736.1

33. UMP kinase, EC 2.7.4.4
   ATP + UMP <=> ADP + UDP  (cytosol)
   Genes: WP_070049212.1 or WP_070050131.1

34. Cytidylate kinase (CMP), EC 2.7.4.25
   ATP + CMP <=> ADP + CDP  (cytosol)
   Genes: WP_070049212.1

35. Nucleoside-diphosphate kinase (ATP:CDP), EC 2.7.4.6
   ATP + CDP <=> ADP + CTP  (cytosol)
   Genes: WP_070048415.1 or WP_070050091.1

36. Nucleoside-triphosphatase (CTP), EC 3.6.1.5
   CTP + H2O => CDP + H+ + Phosphate  (cytosol)
   Genes: WP_070050325.1

37. Ribonucleoside-diphosphate reductase (CDP), EC 1.17.4.1
   CDP + Reduced thioredoxin => DCDP + H2O + Oxidized thioredoxin  (cytosol)
   Genes: WP_070047808.1

38. Cytidylate kinase (dCMP), EC 2.7.4.25
   ATP + DCMP <=> ADP + DCDP  (cytosol)
   Genes: WP_070049212.1

39. Nucleoside-diphosphate kinase (ATP:dCDP), EC 2.7.4.6
   ATP + DCDP <=> ADP + DCTP  (cytosol)
   Genes: WP_070048415.1 or WP_070050091.1

40. DCTP deaminase, EC 3.5.4.13
   DCTP + H+ + H2O => DUTP + Ammonium  (cytosol)
   Genes: WP_070049055.1

41. DUTP diphosphatase, EC 3.6.1.23
   DUTP + H2O => DUMP + H+ + Diphosphate  (cytosol)
   Genes: WP_070048284.1

42. 5'-nucleotidase (dUMP), EC 3.1.3.89
   DUMP + H2O => Deoxyuridine + Phosphate  (cytosol)
   Genes: WP_070047847.1 or WP_070049013.1 or WP_070050066.1

43. Deoxyuridine kinase (ATP:Deoxyuridine), EC 2.7.1.21
   ATP + Deoxyuridine => ADP + DUMP + H+  (cytosol)
   Genes: WP_070048801.1

44. Thymidylate synthase, EC 2.1.1.45
   DUMP + 5,10-Methylenetetrahydrofolate => 7,8-Dihydrofolate + DTMP  (cytosol)
   Genes: WP_070049934.1 or WP_070050782.1

45. DTMP kinase, EC 2.7.4.9
   ATP + DTMP <=> ADP + DTDP  (cytosol)
   Genes: WP_070050778.1

46. Nucleoside-diphosphate kinase (ATP:dTDP), EC 2.7.4.6
   ATP + DTDP <=> ADP + DTTP  (cytosol)
   Genes: WP_070048415.1 or WP_070050091.1

47. Nucleoside triphosphate pyrophosphorylase (dttp), EC 3.6.1.19
   DTTP + H2O => DTMP + H+ + Diphosphate  (cytosol)
   Genes: WP_070048697.1

48. 5'-nucleotidase (dTMP), EC 3.1.3.89
   DTMP + H2O => Phosphate + Thymidine  (cytosol)
   Genes: WP_070047847.1 or WP_070049013.1 or WP_070050066.1

49. Thymidine kinase (ATP:thymidine), EC 2.7.1.21
   ATP + Thymidine => ADP + DTMP + H+  (cytosol)
   Genes: WP_070048801.1

50. Uridylate kinase (dUMP), EC 2.7.4.9
   ATP + DUMP <=> ADP + DUDP  (cytosol)
   Genes: WP_070050131.1

51. Nucleoside-diphosphate kinase (ATP:dUDP), EC 2.7.4.6
   ATP + DUDP <=> ADP + DUTP  (cytosol)
   Genes: WP_070048415.1 or WP_070050091.1

52. Nucleoside triphosphate pyrophosphorylase (dctp), EC 3.6.1.65
   DCTP + H2O => DCMP + H+ + Diphosphate  (cytosol)
   Genes: WP_070048697.1

53. 5'-nucleotidase (dCMP), EC 3.1.3.89
   DCMP + H2O => Deoxycytidine + Phosphate  (cytosol)
   Genes: WP_070049013.1 or WP_070050066.1

54. Deoxycytidine deaminase, EC 3.5.4.5
   Deoxycytidine + H+ + H2O => Deoxyuridine + Ammonium  (cytosol)
   Genes: WP_070047815.1

55. Nucleoside triphosphate pyrophosphorylase (ctp), EC 3.6.1.8
   CTP + H2O => CMP + H+ + Diphosphate  (cytosol)
   Genes: WP_070048697.1

56. Ribonucleoside-triphosphate reductase (CTP) (flavodoxin)
   CTP + Flavodoxin (reduced) - obsolete => DCTP + H2O + Flavodoxin (oxidized) - obsolete  (cytosol)

57. Diguanylate cyclase
   2 GTP => 2 Diphosphate + Cyclic diguanosine monophosphate  (cytosol)
   Genes: WP_070047804.1 or WP_070047873.1 or WP_070048249.1 or WP_070048275.1 or WP_070048438.1 or WP_070048466.1 or WP_070048800.1 or WP_070049993.1 or WP_070050089.1 or WP_083256571.1 or WP_083256607.1 or WP_083256659.1

58. GTP amine hydrolysis (spontaneous)
   GTP + H+ + H2O => Ammonium + XTP  (cytosol)
   Genes: none (spontaneous)

59. Nucleoside triphosphate pyrophosphorylase (xtp), EC 3.6.1.66
   H2O + XTP => H+ + Diphosphate + Xanthosine 5'-phosphate  (cytosol)
   Genes: WP_070048902.1

60. Linear diguanylate phosphodiesterase
   H2O + 5-Phosphoguanylyl(3->5)guanosine => 2 GMP + H+  (cytosol)

61. Nucleoside-diphosphate kinase (ATP:GDP), EC 2.7.4.6
   ATP + GDP <=> ADP + GTP  (cytosol)
   Genes: WP_070048415.1 or WP_070050091.1

62. Nucleoside-diphosphate kinase (ATP:UDP), EC 2.7.4.6
   ATP + UDP <=> ADP + UTP  (cytosol)
   Genes: WP_070048415.1 or WP_070050091.1

63. Nucleoside triphosphate pyrophosphorylase (utp), EC 3.6.1.8
   H2O + UTP => H+ + Diphosphate + UMP  (cytosol)
   Genes: WP_070048697.1

64. Nicotinate-nucleotide adenylyltransferase, EC 2.7.7.18
   ATP + H+ + Nicotinate D-ribonucleotide <=> Deamino-NAD+ + Diphosphate  (cytosol)
   Genes: WP_070050196.1

65. 5'-nucleotidase (CMP), EC 3.1.3.91
   CMP + H2O => Cytidine + Phosphate  (cytosol)
   Genes: WP_070049013.1 or WP_070050066.1

66. Cytidine deaminase, EC 3.5.4.5
   Cytidine + H+ + H2O => Ammonium + Uridine  (cytosol)
   Genes: WP_070047815.1

67. Cytidine kinase (GTP), EC 2.7.1.48
   Cytidine + GTP => CMP + GDP + H+  (cytosol)
   Genes: WP_070048736.1

68. 5'-nucleotidase (AMP), EC 3.1.3.5
   AMP + H2O => Adenosine + Phosphate  (cytosol)
   Genes: WP_070049013.1 or WP_070050066.1

69. Adenosine deaminase, EC 3.5.4.4
   Adenosine + H+ + H2O => Inosine + Ammonium  (cytosol)
   Genes: WP_070048047.1

70. Adenosine kinase, EC 2.7.1.74
   Adenosine + ATP => ADP + AMP + H+  (cytosol)
   Genes: WP_070050091.1

71. Nucleoside-triphosphatase (GTP), EC 3.6.5.6
   GTP + H2O => GDP + H+ + Phosphate  (cytosol)
   Genes: WP_070050325.1

72. Nucleoside triphosphate pyrophosphorylase (gtp), EC 3.6.1.8
   GTP + H2O => GMP + H+ + Diphosphate  (cytosol)
   Genes: WP_070048697.1 or WP_083256660.1

73. Nucleoside triphosphate pyrophosphorylase (atp), EC 3.6.1.8
   ATP + H2O => AMP + H+ + Diphosphate  (cytosol)
   Genes: WP_070048697.1

74. Nucleoside triphosphate tripolyhydrolase
   GTP + H2O => Guanosine + Inorganic triphosphate  (cytosol)
   Genes: WP_070049341.1

75. Ribonucleoside-diphosphate reductase (ADP), EC 1.17.4.1
   ADP + Reduced thioredoxin => DADP + H2O + Oxidized thioredoxin  (cytosol)
   Genes: WP_070047808.1

76. Deoxyadenylate kinase, EC 2.7.4.3
   ATP + DAMP <=> ADP + DADP  (cytosol)
   Genes: WP_070050091.1 or WP_070050415.1

77. Nucleoside-diphosphate kinase (ATP:dADP), EC 2.7.4.6
   ATP + DADP <=> ADP + DATP  (cytosol)
   Genes: WP_070048415.1 or WP_070050091.1

78. DATP amine hydrolysis (spontaneous)
   DATP + H+ + H2O => DITP + Ammonium  (cytosol)
   Genes: none (spontaneous)

79. Nucleoside triphosphate pyrophosphorylase (ditp), EC 3.6.1.66
   DITP + H2O => DIMP + H+ + Diphosphate  (cytosol)
   Genes: WP_070048902.1

80. 5'-nucleotidase (dIMP)
   DIMP + H2O => Deoxyinosine + Phosphate  (cytosol)
   Genes: WP_070050066.1

81. Nucleoside triphosphate pyrophosphorylase (datp), EC 3.6.1.19
   DATP + H2O => DAMP + H+ + Diphosphate  (cytosol)
   Genes: WP_070048697.1

82. 5'-nucleotidase (dAMP), EC 3.1.3.89
   DAMP + H2O => Deoxyadenosine + Phosphate  (cytosol)
   Genes: WP_070049013.1 or WP_070050066.1

83. Deoxyadenosine deaminase, EC 3.5.4.4
   Deoxyadenosine + H+ + H2O => Deoxyinosine + Ammonium  (cytosol)
   Genes: WP_070048047.1

84. Ribonucleoside-diphosphate reductase (GDP), EC 1.17.4.1
   GDP + Reduced thioredoxin => DGDP + H2O + Oxidized thioredoxin  (cytosol)
   Genes: WP_070047808.1

85. Deoxyguanylate kinase (dGMP:ATP), EC 2.7.4.8
   ATP + DGMP <=> ADP + DGDP  (cytosol)
   Genes: WP_070048247.1

86. Nucleoside-diphosphate kinase (ATP:dGDP), EC 2.7.4.6
   ATP + DGDP <=> ADP + DGTP  (cytosol)
   Genes: WP_070048415.1 or WP_070050091.1

87. Nucleoside triphosphate pyrophosphorylase (dgtp), EC 3.6.1.19
   DGTP + H2O => DGMP + H+ + Diphosphate  (cytosol)
   Genes: WP_070048697.1 or WP_083256660.1

88. 5'-nucleotidase (dGMP), EC 3.1.3.89
   DGMP + H2O => Deoxyguanosine + Phosphate  (cytosol)
   Genes: WP_070049013.1 or WP_070050066.1

89. Nucleoside triphosphate tripolyhydrolase, EC 3.1.5.1
   DGTP + H2O => Deoxyguanosine + Inorganic triphosphate  (cytosol)
   Genes: WP_070049341.1

90. Ribonucleoside-diphosphate reductase (UDP), EC 1.17.4.1
   Reduced thioredoxin + UDP => DUDP + H2O + Oxidized thioredoxin  (cytosol)
   Genes: WP_070047808.1

Genes: WP_070048047.1, WP_070050091.1, WP_070050096.1, WP_070048194.1, WP_070048666.1, WP_070047815.1, WP_070048736.1, WP_070049212.1, WP_070050415.1, WP_070049055.1, WP_070048247.1, WP_070047804.1, WP_070047873.1, WP_070048249.1, WP_070048275.1, WP_070048438.1, WP_070048466.1, WP_070048800.1, WP_070049993.1, WP_070050089.1, WP_083256571.1, WP_083256607.1, WP_083256659.1, WP_070050778.1, WP_070048801.1, WP_070047814.1, WP_070050164.1, WP_070048284.1, WP_070048656.1, WP_070050163.1, WP_070048415.1, WP_070050196.1, WP_070047847.1, WP_070049013.1, WP_070050066.1, WP_070050325.1, WP_070048697.1, WP_083256660.1, WP_070048902.1, WP_070049341.1, WP_070048603.1, WP_070047808.1, WP_070049934.1, WP_070050782.1, WP_070050131.1, WP_070049569.1

Subsystem: Nucleotide Salvage Pathway